Propanoyl-CoA degradation in Aliiroseovarius sediminilitoris

Class: Metabolic intermediate metabolism. Proteins placed by automatic annotation (unreviewed entries).

Sub-pathway: succinyl-CoA from propanoyl-CoA
Step 1 of 3: propionyl-CoA carboxylase (EC 6.4.1.3). Genes: SAMN05444851_2674 (A0A1I0QMV2)
  propanoyl-CoA + hydrogencarbonate + ATP = (S)-methylmalonyl-CoA + ADP + phosphate + H(+) [RHEA:23720]
